A KEGG organism pathway
Organism: Alexandromys fortis (reed vole) (Eukaryotes > Animals > Mammals > Rodents)
Derived from the reference map by orthology, which does not show that the pathway is active here.

Reaction sequence 1:
(1) Acetyl-[acyl-carrier protein] + Malonyl-[acyl-carrier protein] => Acetoacetyl-[acp]. Acetyl-[acyl-carrier protein] + Malonyl-[acyl-carrier protein] <=> Acetoacetyl-[acp] + CO2 + Acyl-carrier protein (R04355, EC 2.3.1.179, 2.3.1.85). Catalysed by fatty acid synthase, animal type: Fasn (126500521); 3-oxoacyl-[acyl-carrier-protein] synthase II: Oxsm (126500637).
(2) Acetoacetyl-[acp] <=> (3R)-3-Hydroxybutanoyl-[acyl-carrier protein]. (3R)-3-Hydroxybutanoyl-[acyl-carrier protein] + NADP+ <=> Acetoacetyl-[acp] + NADPH + H+ (R04533, EC 2.3.1.85, 1.1.1.-). Catalysed by fatty acid synthase, animal type: Fasn; carbonyl reductase 4 / 3-oxoacyl-[acyl-carrier protein] reductase beta subunit: Cbr4 (126513450).
(3) (3R)-3-Hydroxybutanoyl-[acyl-carrier protein] <=> But-2-enoyl-[acyl-carrier protein]. (3R)-3-Hydroxybutanoyl-[acyl-carrier protein] <=> But-2-enoyl-[acyl-carrier protein] + H2O (R04428, EC 2.3.1.85, 4.2.1.-). Catalysed by fatty acid synthase, animal type: Fasn; 3-hydroxyacyl-thioester dehydratase, animal type: Htd2 (126513030).
(4) But-2-enoyl-[acyl-carrier protein] <=> Butyryl-[acp]. Butyryl-[acp] + NADP+ <=> But-2-enoyl-[acyl-carrier protein] + NADPH + H+ (R04430, EC 2.3.1.85, 1.3.1.-). Catalysed by fatty acid synthase, animal type: Fasn; mitochondrial enoyl-[acyl-carrier protein] reductase / trans-2-enoyl-CoA reductase: Mecr (126507211).
(5) Butyryl-[acp] + Malonyl-[acyl-carrier protein] => 3-Oxohexanoyl-[acp]. Butyryl-[acp] + Malonyl-[acyl-carrier protein] <=> 3-Oxohexanoyl-[acp] + CO2 + Acyl-carrier protein (R04952, EC 2.3.1.179, 2.3.1.85). Catalysed by fatty acid synthase, animal type: Fasn; 3-oxoacyl-[acyl-carrier-protein] synthase II: Oxsm.
(6) 3-Oxohexanoyl-[acp] <=> (3R)-3-Hydroxyhexanoyl-[acyl-carrier protein]. (3R)-3-Hydroxyhexanoyl-[acyl-carrier protein] + NADP+ <=> 3-Oxohexanoyl-[acp] + NADPH + H+ (R04953, EC 2.3.1.85, 1.1.1.-). Catalysed by fatty acid synthase, animal type: Fasn; carbonyl reductase 4 / 3-oxoacyl-[acyl-carrier protein] reductase beta subunit: Cbr4.
(7) (3R)-3-Hydroxyhexanoyl-[acyl-carrier protein] <=> trans-Hex-2-enoyl-[acp]. (3R)-3-Hydroxyhexanoyl-[acyl-carrier protein] <=> trans-Hex-2-enoyl-[acp] + H2O (R04954, EC 2.3.1.85, 4.2.1.-). Catalysed by fatty acid synthase, animal type: Fasn; 3-hydroxyacyl-thioester dehydratase, animal type: Htd2.
(8) trans-Hex-2-enoyl-[acp] <=> Hexanoyl-[acp]. Hexanoyl-[acp] + NADP+ <=> trans-Hex-2-enoyl-[acp] + NADPH + H+ (R04956, EC 2.3.1.85, 1.3.1.-). Catalysed by fatty acid synthase, animal type: Fasn; mitochondrial enoyl-[acyl-carrier protein] reductase / trans-2-enoyl-CoA reductase: Mecr.
(9) Hexanoyl-[acp] + Malonyl-[acyl-carrier protein] => 3-Oxooctanoyl-[acp]. Hexanoyl-[acp] + Malonyl-[acyl-carrier protein] <=> 3-Oxooctanoyl-[acp] + CO2 + Acyl-carrier protein (R04957, EC 2.3.1.179, 2.3.1.85). Catalysed by fatty acid synthase, animal type: Fasn; 3-oxoacyl-[acyl-carrier-protein] synthase II: Oxsm.
(10) 3-Oxooctanoyl-[acp] <=> (3R)-3-Hydroxyoctanoyl-[acyl-carrier protein]. (3R)-3-Hydroxyoctanoyl-[acyl-carrier protein] + NADP+ <=> 3-Oxooctanoyl-[acp] + NADPH + H+ (R04536, EC 2.3.1.85, 1.1.1.-). Catalysed by fatty acid synthase, animal type: Fasn; carbonyl reductase 4 / 3-oxoacyl-[acyl-carrier protein] reductase beta subunit: Cbr4.
(11) (3R)-3-Hydroxyoctanoyl-[acyl-carrier protein] <=> trans-Oct-2-enoyl-[acp]. (3R)-3-Hydroxyoctanoyl-[acyl-carrier protein] <=> trans-Oct-2-enoyl-[acp] + H2O (R04537, EC 2.3.1.85, 4.2.1.-). Catalysed by fatty acid synthase, animal type: Fasn; 3-hydroxyacyl-thioester dehydratase, animal type: Htd2.
(12) trans-Oct-2-enoyl-[acp] <=> Octanoyl-[acp]. Octanoyl-[acp] + NADP+ <=> trans-Oct-2-enoyl-[acp] + NADPH + H+ (R04959, EC 2.3.1.85, 1.3.1.-). Catalysed by fatty acid synthase, animal type: Fasn; mitochondrial enoyl-[acyl-carrier protein] reductase / trans-2-enoyl-CoA reductase: Mecr.
(13) Octanoyl-[acp] + Malonyl-[acyl-carrier protein] => 3-Oxodecanoyl-[acp]. Octanoyl-[acp] + Malonyl-[acyl-carrier protein] <=> 3-Oxodecanoyl-[acp] + CO2 + Acyl-carrier protein (R04960, EC 2.3.1.179, 2.3.1.85). Catalysed by fatty acid synthase, animal type: Fasn; 3-oxoacyl-[acyl-carrier-protein] synthase II: Oxsm.
(14) 3-Oxodecanoyl-[acp] <=> (3R)-3-Hydroxydecanoyl-[acyl-carrier protein]. (3R)-3-Hydroxydecanoyl-[acyl-carrier protein] + NADP+ <=> 3-Oxodecanoyl-[acp] + NADPH (R04534, EC 2.3.1.85, 1.1.1.-). Catalysed by fatty acid synthase, animal type: Fasn; carbonyl reductase 4 / 3-oxoacyl-[acyl-carrier protein] reductase beta subunit: Cbr4.
(15) (3R)-3-Hydroxydecanoyl-[acyl-carrier protein] <=> trans-Dec-2-enoyl-[acp]. (3R)-3-Hydroxydecanoyl-[acyl-carrier protein] <=> trans-Dec-2-enoyl-[acp] + H2O (R04535, EC 2.3.1.85, 4.2.1.-). Catalysed by fatty acid synthase, animal type: Fasn; 3-hydroxyacyl-thioester dehydratase, animal type: Htd2.
(16) trans-Dec-2-enoyl-[acp] <=> Decanoyl-[acp]. Decanoyl-[acp] + NADP+ <=> trans-Dec-2-enoyl-[acp] + NADPH + H+ (R04962, EC 2.3.1.85, 1.3.1.-). Catalysed by fatty acid synthase, animal type: Fasn; mitochondrial enoyl-[acyl-carrier protein] reductase / trans-2-enoyl-CoA reductase: Mecr.
(17) Decanoyl-[acp] + Malonyl-[acyl-carrier protein] => 3-Oxododecanoyl-[acp]. Decanoyl-[acp] + Malonyl-[acyl-carrier protein] <=> 3-Oxododecanoyl-[acp] + CO2 + Acyl-carrier protein (R04963, EC 2.3.1.179, 2.3.1.85). Catalysed by fatty acid synthase, animal type: Fasn; 3-oxoacyl-[acyl-carrier-protein] synthase II: Oxsm.
(18) 3-Oxododecanoyl-[acp] <=> (3R)-3-Hydroxydodecanoyl-[acyl-carrier protein]. (3R)-3-Hydroxydodecanoyl-[acyl-carrier protein] + NADP+ <=> 3-Oxododecanoyl-[acp] + NADPH + H+ (R04964, EC 2.3.1.85, 1.1.1.-). Catalysed by fatty acid synthase, animal type: Fasn; carbonyl reductase 4 / 3-oxoacyl-[acyl-carrier protein] reductase beta subunit: Cbr4.
(19) (3R)-3-Hydroxydodecanoyl-[acyl-carrier protein] <=> trans-Dodec-2-enoyl-[acp]. (3R)-3-Hydroxydodecanoyl-[acyl-carrier protein] <=> trans-Dodec-2-enoyl-[acp] + H2O (R04965, EC 2.3.1.85, 4.2.1.-). Catalysed by fatty acid synthase, animal type: Fasn; 3-hydroxyacyl-thioester dehydratase, animal type: Htd2.
(20) trans-Dodec-2-enoyl-[acp] <=> Dodecanoyl-[acyl-carrier protein]. Dodecanoyl-[acyl-carrier protein] + NADP+ <=> trans-Dodec-2-enoyl-[acp] + NADPH + H+ (R04725, EC 2.3.1.85, 1.3.1.-). Catalysed by fatty acid synthase, animal type: Fasn; mitochondrial enoyl-[acyl-carrier protein] reductase / trans-2-enoyl-CoA reductase: Mecr.
(21) Dodecanoyl-[acyl-carrier protein] + Malonyl-[acyl-carrier protein] => 3-Oxotetradecanoyl-[acp]. Dodecanoyl-[acyl-carrier protein] + Malonyl-[acyl-carrier protein] <=> 3-Oxotetradecanoyl-[acp] + CO2 + Acyl-carrier protein (R04726, EC 2.3.1.179, 2.3.1.85). Catalysed by fatty acid synthase, animal type: Fasn; 3-oxoacyl-[acyl-carrier-protein] synthase II: Oxsm.
(22) 3-Oxotetradecanoyl-[acp] <=> (3R)-3-Hydroxytetradecanoyl-[acyl-carrier protein]. (3R)-3-Hydroxytetradecanoyl-[acyl-carrier protein] + NADP+ <=> 3-Oxotetradecanoyl-[acp] + NADPH + H+ (R04566, EC 2.3.1.85, 1.1.1.-). Catalysed by fatty acid synthase, animal type: Fasn; carbonyl reductase 4 / 3-oxoacyl-[acyl-carrier protein] reductase beta subunit: Cbr4.
(23) (3R)-3-Hydroxytetradecanoyl-[acyl-carrier protein] <=> trans-Tetradec-2-enoyl-[acp]. (3R)-3-Hydroxytetradecanoyl-[acyl-carrier protein] <=> trans-Tetradec-2-enoyl-[acp] + H2O (R04568, EC 2.3.1.85, 4.2.1.-). Catalysed by fatty acid synthase, animal type: Fasn; 3-hydroxyacyl-thioester dehydratase, animal type: Htd2.
(24) trans-Tetradec-2-enoyl-[acp] <=> Tetradecanoyl-[acp]. Tetradecanoyl-[acp] + NADP+ <=> trans-Tetradec-2-enoyl-[acp] + NADPH + H+ (R04967, EC 2.3.1.85, 1.3.1.-). Catalysed by fatty acid synthase, animal type: Fasn; mitochondrial enoyl-[acyl-carrier protein] reductase / trans-2-enoyl-CoA reductase: Mecr.
(25) Tetradecanoyl-[acp] + Malonyl-[acyl-carrier protein] => 3-Oxohexadecanoyl-[acp]. Tetradecanoyl-[acp] + Malonyl-[acyl-carrier protein] <=> 3-Oxohexadecanoyl-[acp] + CO2 + Acyl-carrier protein (R04968, EC 2.3.1.179, 2.3.1.85). Catalysed by fatty acid synthase, animal type: Fasn; 3-oxoacyl-[acyl-carrier-protein] synthase II: Oxsm.
(26) 3-Oxohexadecanoyl-[acp] <=> (3R)-3-Hydroxypalmitoyl-[acyl-carrier protein]. (3R)-3-Hydroxypalmitoyl-[acyl-carrier protein] + NADP+ <=> 3-Oxohexadecanoyl-[acp] + NADPH + H+ (R04543, EC 2.3.1.85, 1.1.1.-). Catalysed by fatty acid synthase, animal type: Fasn; carbonyl reductase 4 / 3-oxoacyl-[acyl-carrier protein] reductase beta subunit: Cbr4.
(27) (3R)-3-Hydroxypalmitoyl-[acyl-carrier protein] <=> trans-Hexadec-2-enoyl-[acp]. (3R)-3-Hydroxypalmitoyl-[acyl-carrier protein] <=> trans-Hexadec-2-enoyl-[acp] + H2O (R04544, EC 2.3.1.85, 4.2.1.-). Catalysed by fatty acid synthase, animal type: Fasn; 3-hydroxyacyl-thioester dehydratase, animal type: Htd2.
(28) trans-Hexadec-2-enoyl-[acp] <=> Hexadecanoyl-[acp]. Hexadecanoyl-[acp] + NADP+ <=> trans-Hexadec-2-enoyl-[acp] + NADPH + H+ (R04970, EC 2.3.1.85, 1.3.1.-). Catalysed by fatty acid synthase, animal type: Fasn; mitochondrial enoyl-[acyl-carrier protein] reductase / trans-2-enoyl-CoA reductase: Mecr.

Reaction sequence 2:
(1) Acetyl-CoA <=> Malonyl-CoA. ATP + Acetyl-CoA + HCO3- <=> ADP + Orthophosphate + Malonyl-CoA (R00742, EC 6.4.1.2). Catalysed by acetyl-CoA carboxylase / biotin carboxylase 2: Acacb (126487966); acetyl-CoA carboxylase / biotin carboxylase 1: Acaca (126487013).
(2) Malonyl-CoA => Malonyl-[acyl-carrier protein]. Malonyl-CoA + Acyl-carrier protein <=> CoA + Malonyl-[acyl-carrier protein] (R01626, EC 2.3.1.39, 2.3.1.85). Catalysed by [acyl-carrier-protein] S-malonyltransferase: Mcat (126493693); fatty acid synthase, animal type: Fasn.
(3) From the substrate of step 1: Acetyl-CoA => Acetyl-[acyl-carrier protein]. Acetyl-CoA + Acyl-carrier protein <=> CoA + Acetyl-[acyl-carrier protein] (R01624, EC 2.3.1.85). Catalysed by fatty acid synthase, animal type: Fasn.
(4) Acetyl-[acyl-carrier protein] + Malonyl-[acyl-carrier protein] => Acetoacetyl-[acp]. Reaction R04355 (Fasn, Oxsm), as in step 1 of reaction sequence 1.

Further reactions:
Hexadecanoic acid => Palmitoyl-CoA. ATP + Hexadecanoic acid + CoA <=> AMP + Palmitoyl-CoA + Diphosphate (R01280, EC 6.2.1.3). Catalysed by long-chain-fatty-acid---CoA ligase: Acsl3 (126512958), Acsl4 (126489638), Acsl6 (126510933), Acsl1 (126504744), Acsl5 (126505026); long-chain-fatty-acid---CoA ligase: Acsbg1 (126486894), Acsbg2 (126490353), 126490355.
Acyl-[acyl-carrier protein] + Malonyl-[acyl-carrier protein] => 3-Oxoacyl-[acyl-carrier protein]. Acyl-[acyl-carrier protein] + Malonyl-[acyl-carrier protein] <=> 3-Oxoacyl-[acyl-carrier protein] + CO2 + Acyl-carrier protein (R02768, EC 2.3.1.179). Catalysed by 3-oxoacyl-[acyl-carrier-protein] synthase II: Oxsm.
3-Oxoacyl-[acyl-carrier protein] <=> (3R)-3-Hydroxyacyl-[acyl-carrier protein]. (3R)-3-Hydroxyacyl-[acyl-carrier protein] + NADP+ <=> 3-Oxoacyl-[acyl-carrier protein] + NADPH + H+ (R02767, EC 1.1.1.-). Catalysed by carbonyl reductase 4 / 3-oxoacyl-[acyl-carrier protein] reductase beta subunit: Cbr4.
(3R)-3-Hydroxyacyl-[acyl-carrier protein] <=> trans-2,3-Dehydroacyl-[acyl-carrier protein]. (3R)-3-Hydroxyacyl-[acyl-carrier protein] <=> trans-2,3-Dehydroacyl-[acyl-carrier protein] + H2O (R10208, EC 4.2.1.-). Catalysed by 3-hydroxyacyl-thioester dehydratase, animal type: Htd2.
trans-2,3-Dehydroacyl-[acyl-carrier protein] <=> Acyl-[acyl-carrier protein]. Acyl-[acyl-carrier protein] + NADP+ <=> trans-2,3-Dehydroacyl-[acyl-carrier protein] + NADPH + H+ (R01404, EC 1.3.1.-). Catalysed by fatty acid synthase, animal type: Fasn; mitochondrial enoyl-[acyl-carrier protein] reductase / trans-2-enoyl-CoA reductase: Mecr.
Hexadecanoyl-[acp] + Malonyl-[acyl-carrier protein] => 3-Oxostearoyl-[acp]. Hexadecanoyl-[acp] + Malonyl-[acyl-carrier protein] <=> 3-Oxostearoyl-[acp] + Acyl-carrier protein + CO2 (R07762, EC 2.3.1.179). Catalysed by 3-oxoacyl-[acyl-carrier-protein] synthase II: Oxsm.
Octanoyl-[acp] => Octanoic acid. Octanoyl-[acp] + H2O <=> Acyl-carrier protein + Octanoic acid (R08157, EC 3.1.2.21). Catalysed by medium-chain acyl-[acyl-carrier-protein] hydrolase: Olah (126506768).
Decanoyl-[acp] => Decanoic acid. Decanoyl-[acp] + H2O <=> Acyl-carrier protein + Decanoic acid (R08158, EC 3.1.2.21). Catalysed by medium-chain acyl-[acyl-carrier-protein] hydrolase: Olah.
Dodecanoyl-[acyl-carrier protein] => Dodecanoic acid. Dodecanoyl-[acyl-carrier protein] + H2O <=> Acyl-carrier protein + Dodecanoic acid (R04014, EC 3.1.2.21). Catalysed by medium-chain acyl-[acyl-carrier-protein] hydrolase: Olah.
Tetradecanoyl-[acp] => Tetradecanoic acid. Tetradecanoyl-[acp] + H2O <=> Acyl-carrier protein + Tetradecanoic acid (R08159, EC 3.1.2.14). Catalysed by fatty acid synthase, animal type: Fasn.
Hexadecanoyl-[acp] => Hexadecanoic acid. Hexadecanoyl-[acp] + H2O <=> Acyl-carrier protein + Hexadecanoic acid (R01706, EC 2.3.1.85). Catalysed by fatty acid synthase, animal type: Fasn.
Malonyl-CoA + Acetyl-CoA => Long-chain fatty acid. Acetyl-CoA + n Malonyl-CoA + 2n NADPH + 2n H+ <=> Long-chain fatty acid + n CO2 + 2n NADP+ + (n+1) CoA + n H2O (R05188, EC 2.3.1.85). Catalysed by fatty acid synthase, animal type: Fasn.
Long-chain fatty acid => Long-chain acyl-CoA. ATP + Long-chain fatty acid + CoA <=> AMP + Diphosphate + Long-chain acyl-CoA (R00390, EC 6.2.1.3). Catalysed by long-chain-fatty-acid---CoA ligase: Acsl3, Acsl4, Acsl6, Acsl1, Acsl5; long-chain-fatty-acid---CoA ligase: Acsbg1, Acsbg2, 126490355.
Malonate => Malonyl-CoA. ATP + Malonate + CoA <=> AMP + Diphosphate + Malonyl-CoA (R12300, EC 6.2.1.76, 6.2.1.-). Catalysed by malonyl-CoA/methylmalonyl-CoA synthetase: Acsf3 (126515517).
Long-chain acyl-[acyl-carrier protein] => Long-chain fatty acid. Long-chain acyl-[acyl-carrier protein] + H2O <=> Acyl-carrier protein + Long-chain fatty acid (R12329, EC 3.1.2.21). Catalysed by medium-chain acyl-[acyl-carrier-protein] hydrolase: Olah.

Other genes on the map:
Hsd17b8 (126499757): (3R)-3-hydroxyacyl-CoA dehydrogenase isoform X1 [K13370; EC 1.1.1.62, 1.1.1.239]

Compounds on the reference map, across all species:
Acetyl-CoA; Malonyl-CoA; Palmitoyl-CoA; Acyl-[acyl-carrier protein]; Acyl-carrier protein; Hexadecanoic acid; Malonate; Long-chain fatty acid; 3-Oxoacyl-[acyl-carrier protein]; trans-2,3-Dehydroacyl-[acyl-carrier protein]; (9Z)-Octadecenoic acid; Oleoyl-[acyl-carrier protein]; Malonyl-[acyl-carrier protein]; (3R)-3-Hydroxyacyl-[acyl-carrier protein]; Octadecanoic acid; Decanoic acid; Dodecanoic acid; Long-chain acyl-CoA; Acetyl-[acyl-carrier protein]; Octadecanoyl-[acyl-carrier protein]; cis-Dec-3-enoyl-[acp]; But-2-enoyl-[acyl-carrier protein]; (3R)-3-Hydroxybutanoyl-[acyl-carrier protein]; (3R)-3-Hydroxydecanoyl-[acyl-carrier protein]; (3R)-3-Hydroxyoctanoyl-[acyl-carrier protein]; (3R)-3-Hydroxypalmitoyl-[acyl-carrier protein]; (3R)-3-Hydroxytetradecanoyl-[acyl-carrier protein]; Dodecanoyl-[acyl-carrier protein]; Acetoacetyl-[acp]; Butyryl-[acp]; 3-Oxohexanoyl-[acp]; (3R)-3-Hydroxyhexanoyl-[acyl-carrier protein]; trans-Hex-2-enoyl-[acp]; Hexanoyl-[acp]; 3-Oxooctanoyl-[acp]; trans-Oct-2-enoyl-[acp]; Octanoyl-[acp]; 3-Oxodecanoyl-[acp]; trans-Dec-2-enoyl-[acp]; Decanoyl-[acp]; 3-Oxododecanoyl-[acp]; (3R)-3-Hydroxydodecanoyl-[acyl-carrier protein]; trans-Dodec-2-enoyl-[acp]; 3-Oxotetradecanoyl-[acp]; trans-Tetradec-2-enoyl-[acp]; Tetradecanoyl-[acp]; 3-Oxohexadecanoyl-[acp]; trans-Hexadec-2-enoyl-[acp]; Hexadecanoyl-[acp]; Octanoic acid; Tetradecanoic acid; (9Z)-Hexadecenoic acid; 3-Oxostearoyl-[acp]; (3R)-3-Hydroxyoctadecanoyl-[acyl-carrier protein]; (2E)-Octadecenoyl-[acp]; Hexadecenoyl-[acyl-carrier protein]; Long-chain acyl-[acyl-carrier protein]; n-7 Unsaturated acyl-[acyl-carrier protein]

The pathway described above: Fatty acid biosynthesis - Alexandromys fortis (reed vole)
KEGG pathway mfot00061
Class: Metabolism > Lipid metabolism

Modules complete in this genome:
beta-Oxidation, acyl-CoA synthesis (M00086)
Fatty acid biosynthesis, initiation (M00082)
Fatty acid biosynthesis, elongation (M00083)
Fatty acid biosynthesis in mitochondria, animals (M00873)

Related pathways:
Citrate cycle (TCA cycle); Fatty acid elongation; Fatty acid degradation; beta-Alanine metabolism; Glycerolipid metabolism; Glycerophospholipid metabolism; Pyruvate metabolism; Lipoic acid metabolism
